Carbohydrate-active enzymes of one genome, by CAZy family (locus or protein name [GenBank protein]).
Glycoside Hydrolases (GH) in 5 proteins; GlycosylTransferases (GT) in 5 proteins; Carbohydrate-Binding Modules (CBM) in 6 proteins

GH23
  KEA65_00210 [QUK92523.1]
GH23+CBM50+CBM50
  KEA65_03105 [QUK92145.1]
GH57
  KEA65_01770 [QUK92774.1]
  KEA65_00755 [QUK92613.1]
GH63
  KEA65_04605 [QUK92398.1]
GT26
  KEA65_01405 [QUK92720.1]
GT28
  KEA65_02595 (MurG) [QUK92909.1]
GT51
  KEA65_03530 [QUK92213.1]
GT119
  KEA65_02475 (RodA) [QUK92891.1]
  KEA65_01915 (FtsW) [QUK92797.1]
CBM50
  KEA65_01310 [QUK92706.1]
  KEA65_03535 [QUK92965.1]
  KEA65_00205 [QUK92522.1]
  KEA65_00795 [QUK92621.1]
CBM50+CBM50
  KEA65_04290 [QUK92347.1]

Name of this entry: Treponema pallidum MD18Be.